Pyridoxine 5'-phosphate biosynthesis in Pseudonocardia kunmingensis

Class: Cofactor biosynthesis. Proteins placed by automatic annotation (unreviewed entries).

Sub-pathway: pyridoxine 5'-phosphate from D-erythrose 4-phosphate
Step 3 of 5: phosphoserine transaminase (EC 2.6.1.52). Genes: serC (FB558_6459, A0A543DA49)
  O-phospho-L-serine + 2-oxoglutarate = 3-phosphooxypyruvate + L-glutamate [RHEA:14329]
  4-(phosphooxy)-L-threonine + 2-oxoglutarate = (R)-3-hydroxy-2-oxo-4-phosphooxybutanoate + L-glutamate [RHEA:16573]
